Organism: Ilyobacter polytropus DSM 2926. Proteins placed by automatic annotation (unreviewed entries).

Member: dTDP-4-dehydrorhamnose 3,5-epimerase (EC 5.1.3.13). Genes: Ilyop_0808 (E3H7B3), Ilyop_2317 (E3HD77)
  dTDP-4-dehydro-6-deoxy-alpha-D-glucose = dTDP-4-dehydro-beta-L-rhamnose [RHEA:16969]
Other members. Genes: Ilyop_2318 (E3HD78)

Pathway: dTDP-L-rhamnose biosynthesis (carbohydrate biosynthesis) in Ilyobacter polytropus DSM 2926.
